# Solute transport > carrier-mediated transport > APC superfamily > NCS-2 family

Organism: Saccharum spontaneum
Source: MapMan bin assignment (PLAZA 5.0)

Solute transport > carrier-mediated transport > APC superfamily > NCS-2 family > purine transporter (AZG) (4):
Sspon.05G0034800-1C, Sspon.05G0034800-2D, Sspon.07G0010400-1A, Sspon.07G0010400-2C

Solute transport > carrier-mediated transport > APC superfamily > NCS-2 family > solute transporter (NAT) (41):
Sspon.01G0025560-1A, Sspon.01G0025560-2C, Sspon.01G0048000-1B, Sspon.01G0048000-1P, Sspon.01G0048000-2D, Sspon.02G0007360-1A, Sspon.02G0007360-1P, Sspon.02G0007360-2C, Sspon.02G0007360-2P, Sspon.02G0007360-3D, Sspon.02G0015410-1A, Sspon.02G0015410-1P, Sspon.02G0015410-1T, Sspon.02G0015410-2B, Sspon.02G0015410-3C, Sspon.02G0015410-4D, Sspon.02G0016610-1A, Sspon.02G0016610-2B, Sspon.02G0016610-3D, Sspon.02G0029930-1A, Sspon.02G0029930-1T, Sspon.02G0029930-2B, Sspon.02G0029930-3C, Sspon.02G0029930-4D, Sspon.02G0054250-1C,
Sspon.03G0006060-1A, Sspon.03G0006060-2B, Sspon.03G0006060-3C, Sspon.03G0039810-1C, Sspon.03G0039810-2D, Sspon.04G0003720-1A, Sspon.04G0003720-2C, Sspon.04G0003720-3D, Sspon.06G0006310-1A, Sspon.06G0006310-2B, Sspon.06G0006310-3C, Sspon.06G0006310-4D, Sspon.06G0029630-1C, Sspon.06G0029630-2D, Sspon.07G0017440-1A, Sspon.07G0017440-2D

Identifier: 24.2.3.3
Parent bin: Solute transport > carrier-mediated transport > APC superfamily
Child terms with annotated genes: Solute transport > carrier-mediated transport > APC superfamily > NCS-2 family > purine transporter (AZG) (4); Solute transport > carrier-mediated transport > APC superfamily > NCS-2 family > solute transporter (NAT) (41)
